A KEGG organism pathway
Organism: Cupriavidus nantongensis (Prokaryotes > Bacteria > Betaproteobacteria > Cupriavidus)
Derived from the reference map by orthology, which does not show that the pathway is active here.

[Reaction sequence 1]
1. Acetyl-CoA <=> Acetyl phosphate. Acetyl-CoA + Orthophosphate <=> CoA + Acetyl phosphate (R00230, EC 2.3.1.8). Catalysed by phosphate acetyltransferase: A2G96_24685, A2G96_04405.
2. Acetyl phosphate <=> Acetate. ATP + Acetate <=> ADP + Acetyl phosphate (R00315, EC 2.7.2.1). Catalysed by acetate kinase: A2G96_04400, A2G96_08775.

[Further reactions]
* Sulfoacetaldehyde => Acetyl phosphate + Sulfite. Sulfoacetaldehyde + Orthophosphate <=> Acetyl phosphate + Sulfite (R05651, EC 2.3.3.15). Catalysed by sulfoacetaldehyde acetyltransferase: A2G96_24690.
* L-Glutamate => 2-Oxoglutarate. L-Glutamate + NAD+ + H2O <=> 2-Oxoglutarate + Ammonia + NADH + H+ (R00243, EC 1.4.1.2). Catalysed by glutamate dehydrogenase: A2G96_07460.
* Taurine => Sulfoacetaldehyde. Taurine + H2O + 2 Ferricytochrome c <=> Sulfoacetaldehyde + Ammonia + 2 Ferrocytochrome c + 2 H+ (R01685, EC 1.4.2.-). Catalysed by taurine dehydrogenase small subunit: A2G96_24565; taurine dehydrogenase large subunit: A2G96_24560.
* Taurine => 5-L-Glutamyl-taurine. (5-L-Glutamyl)-peptide + Taurine <=> Peptide + 5-L-Glutamyl-taurine (R01687, EC 2.3.2.2). Catalysed by gamma-glutamyltranspeptidase / glutathione hydrolase: A2G96_17480, A2G96_22010, A2G96_28295, A2G96_06385, A2G96_06485, A2G96_13800.

Name of this pathway: Taurine and hypotaurine metabolism - Cupriavidus nantongensis
KEGG pathway cnan00430
Class: Metabolism > Metabolism of other amino acids

[Modules complete in this genome]
* Phosphate acetyltransferase-acetate kinase pathway, acetyl-CoA => acetate (M00579)
